1-deoxy-D-xylulose 5-phosphate biosynthesis in Desulfobulbus propionicus DSM 2032

Class: Metabolic intermediate biosynthesis. Proteins placed by automatic annotation (unreviewed entries).

Sub-pathway: 1-deoxy-D-xylulose 5-phosphate from D-glyceraldehyde 3-phosphate and pyruvate
Step 1 of 1: 1-deoxy-D-xylulose-5-phosphate synthase (EC 2.2.1.7). Genes: dxs (Despr_2406, A0A7U4DPY5)
  D-glyceraldehyde 3-phosphate + pyruvate + H(+) = 1-deoxy-D-xylulose 5-phosphate + CO2 [RHEA:12605]
